Succinyl-CoA degradation in Lonchura striata

Class: Ketone metabolism. Proteins placed by automatic annotation (unreviewed entries).

Sub-pathway: acetoacetyl-CoA from succinyl-CoA
Step 1 of 1: 3-oxoacid CoA-transferase (EC 2.8.3.5). Genes: OXCT1 (RLOC_00010793, A0A218UVM0)
  a 3-oxo acid + succinyl-CoA = a 3-oxoacyl-CoA + succinate [RHEA:24564]
  acetoacetate + succinyl-CoA = acetoacetyl-CoA + succinate [RHEA:25480]
